Nucleotides and nucleic acids in Lactobacillus fuchuensis DSM 14340 JCM 11249
Subsystem of EMBL GEMs Lactobacillus fuchuensis DSM 14340 JCM 11249, a genome-scale metabolic model of Lactobacillus fuchuensis DSM 14340 JCM 11249. It holds 8 reactions and 3 genes.
The model file names no subsystems; reactions are grouped by the subsystem or pathway that their identifiers have in BiGG, VMH, KEGG or MetaCyc, so a group may be only a fragment of its pathway.

1. Deoxycytidine kinase (ADADir), EC 2.7.1.145, 2.7.1.213, 2.7.1.74
   ATP + Deoxycytidine -> ADP + DCMP + H+  (cytosol)
   Genes: WP_025083550.1

2. NAD kinase  GTP (NADK1), EC 2.7.1.23
   GTP + Nicotinamide adenine dinucleotide -> GDP + H+ + Nicotinamide adenine dinucleotide phosphate  (cytosol)
   Genes: WP_025083789.1

3. NAD kinase  dATP (NADK2), EC 2.7.1.23
   DATP + Nicotinamide adenine dinucleotide -> DADP + H+ + Nicotinamide adenine dinucleotide phosphate  (cytosol)
   Genes: WP_025083789.1

4. NAD kinase  dGTP (NADK3), EC 2.7.1.23
   DGTP + Nicotinamide adenine dinucleotide -> DGDP + H+ + Nicotinamide adenine dinucleotide phosphate  (cytosol)
   Genes: WP_025083789.1

5. NAD kinase  dCTP (NADK4), EC 2.7.1.23
   DCTP + Nicotinamide adenine dinucleotide -> DCDP + H+ + Nicotinamide adenine dinucleotide phosphate  (cytosol)
   Genes: WP_025083789.1

6. NAD kinase  dTTP (NADK5), EC 2.7.1.23
   DTTP + Nicotinamide adenine dinucleotide -> DTDP + H+ + Nicotinamide adenine dinucleotide phosphate  (cytosol)
   Genes: WP_025083789.1

7. Phosphoribosylformylglycinamidine synthase (PRFGS_1), EC 6.3.5.3
   ATP + N2-Formyl-N1-(5-phospho-D-ribosyl)glycinamide + L-Glutamine + H2O -> ADP + 2-(Formamido)-N1-(5-phospho-D-ribosyl)acetamidine + L-Glutamate + 2 H+ + Phosphate  (cytosol)

8. Phosphoribosylaminoimidazole synthetase (PRAIS_1), EC 6.3.3.1
   ATP + 2-(Formamido)-N1-(5-phospho-D-ribosyl)acetamidine -> ADP + 5-amino-1-(5-phospho-D-ribosyl)imidazole + H+ + Phosphate  (cytosol)
   Genes: WP_025082467.1

Genes: WP_025083550.1, WP_025083789.1, WP_025082467.1